Lipoprotein biosynthesis (diacylglyceryl transfer) in Enterococcus ureasiticus

Class: Protein modification. Proteins placed by automatic annotation (unreviewed entries).

Member: phosphatidylglycerol--prolipoprotein diacylglyceryl transferase (EC 2.5.1.145). Genes: lgt (BCR21_11630, A0A1E5GDY5)
  L-cysteinyl-[prolipoprotein] + a 1,2-diacyl-sn-glycero-3-phospho-(1'-sn-glycerol) = an S-1,2-diacyl-sn-glyceryl-L-cysteinyl-[prolipoprotein] + sn-glycerol 1-phosphate + H(+) [RHEA:56712]
